EMBL GEMs Morganella psychrotolerans GCSL P101: Methylglyoxal Metabolism
Organism: Morganella psychrotolerans GCSL P101
5 reactions and 6 genes.
The model file names no subsystems; reactions are grouped by the subsystem or pathway that their identifiers have in BiGG, VMH, KEGG or MetaCyc, so a group may be only a fragment of its pathway.

1. Methylglyoxal synthase, EC 4.2.3.3
   Dihydroxyacetone phosphate -> Methylglyoxal + Phosphate  (cytosol)
   Genes: yegS (can also be spontaneous)

2. Aldose reductase (methylglyoxal), EC 1.1.1.-
   H+ + Methylglyoxal + NADPH -> Acetol + NADP+  (cytosol)
   Genes: dkgB or dkgA

3. L-Lactaldehyde:NADP+ 1-oxidoreductase, EC 1.2.1.49
   H+ + Methylglyoxal + NADPH -> L-Lactaldehyde + NADP+  (cytosol)

4. Lactoylglutathione lyase, EC 4.4.1.5
   Reduced glutathione + Methylglyoxal -> (R)-S-Lactoylglutathione  (cytosol)
   Genes: gloA

5. Hydroxyacylglutathione hydrolase, EC 3.1.2.6
   H2O + (R)-S-Lactoylglutathione -> Reduced glutathione + H+ + D-Lactate  (cytosol)
   Genes: ABD043_RS01435 or gloB